Organism: Aliiglaciecola LCG003, genome GCF_030316135.1 (Gammaproteobacteria); 7 of 8 orthologous groups of one pathway present.

- Zwf, Glucose-6-phosphate dehydrogenase (COG0364; EC 1.1.1.49): QR722_RS08710 (WP_286287214.1, 496 aa)
  D-glucose 6-phosphate + NADP(+) = 6-phospho-D-glucono-1,5-lactone + NADPH + H(+)
- Pgl, 6-phosphogluconolactonase (COG0363; EC 3.1.1.31): QR722_RS08715 (WP_286287216.1, 230 aa)
  6-phospho-D-glucono-1,5-lactone + H2O = 6-phospho-D-gluconate + H(+)
- Gnd, 6-phosphogluconate dehydrogenase (COG0362; EC 1.1.1.44): QR722_RS06720 (WP_286286474.1, 488 aa)
  6-phospho-D-gluconate + NADP(+) = D-ribulose 5-phosphate + CO2 + NADPH
- Rpe, Ribulose-5-phosphate 3-epimerase (COG0036; EC 5.1.3.1): QR722_RS02905 (WP_286285253.1, 225 aa)
  D-ribulose 5-phosphate = D-xylulose 5-phosphate
- RpiA, Ribose 5-phosphate isomerase A (COG0120; EC 5.3.1.6): QR722_RS04080 (WP_286285502.1, 218 aa)
  aldehydo-D-ribose 5-phosphate = D-ribulose 5-phosphate
- TktA, Transketolase (COG0021; EC 2.2.1.1): QR722_RS15055 (WP_286283747.1, 664 aa)
  D-sedoheptulose 7-phosphate + D-glyceraldehyde 3-phosphate = aldehydo-D-ribose 5-phosphate + D-xylulose 5-phosphate
- TalB, Transaldolase (COG0176; EC 2.2.1.2): QR722_RS15200 (WP_286283776.1, 317 aa)
  D-sedoheptulose 7-phosphate + D-glyceraldehyde 3-phosphate = D-erythrose 4-phosphate + beta-D-fructose 6-phosphate
Not found in this genome: RpiB (COG0698)

Pathway or system: Pentose phosphate pathway.
